Menaquinone biosynthesis in Pigmentiphaga kullae

Class: Quinol/quinone metabolism. Proteins placed by automatic annotation (unreviewed entries).

Sub-pathway: menaquinol from 1,4-dihydroxy-2-naphthoate
Step 2 of 2: demethylmenaquinone methyltransferase (EC 2.1.1.163); 2-methoxy-6-polyprenyl-1,4-benzoquinol methylase (EC 2.1.1.201). Genes: ubiE (EV675_1759, A0A4Q7NL04)
  a 2-demethylmenaquinol + S-adenosyl-L-methionine = a menaquinol + S-adenosyl-L-homocysteine + H(+) [RHEA:42640]
  a 2-methoxy-6-(all-trans-polyprenyl)benzene-1,4-diol + S-adenosyl-L-methionine = a 5-methoxy-2-methyl-3-(all-trans-polyprenyl)benzene-1,4-diol + S-adenosyl-L-homocysteine + H(+) [RHEA:28286]

Not placed at a step:
Other members. Genes: EV675_2911 (A0A4Q7NBF2)
